AGORA2 Anaerosporobacter mobilis DSM 15930: ROS detoxification
Organism: Anaerosporobacter mobilis DSM 15930
3 reactions and 7 genes.

- 2 H+ + 2 superoxide -> Hydrogen peroxide + O2 in the cytosol. Superoxide Dismutase (EC 1.15.1.1), encoded by (BUB90_RS10820 or BUB90_RS17420) or BUB90_RS19605 or BUB90_RS19605.
- Hydrogen peroxide + Reduced thioredoxin -> 2 H2O + Oxidized thioredoxin in the cytosol. hydrogen peroxide reductase (thioredoxin) (EC 1.11.1.7), encoded by BUB90_RS04140 or BUB90_RS09750 or BUB90_RS20830.
- 2 Hydrogen peroxide -> 2 H2O + O2 in the cytosol. Hydrogen-Peroxide:Hydrogen-Peroxide Oxidoreductase Ec:1.11.1.6, encoded by BUB90_RS18045.